Transport, Inner Membrane in Alicycliphilus denitrificans K601 (part 1 of 2)
Subsystem of EMBL GEMs Alicycliphilus denitrificans K601, a genome-scale metabolic model of Alicycliphilus denitrificans K601. It holds 171 reactions and 96 genes.
The model file names no subsystems; reactions are grouped by the subsystem or pathway that their identifiers have in BiGG, VMH, KEGG or MetaCyc, so a group may be only a fragment of its pathway.

reaction | equation | compartment | EC | gene rule | PMID
12DGR161tipp: 1,2 diacylglycerol transport via flipping (periplasm to cytoplasm, n-C16:1) | 1,2-Diacyl-sn-glycerol (dihexadec-9-enoyl, n-C16:1) [periplasm] -> 1,2-Diacyl-sn-glycerol (dihexadec-9-enoyl, n-C16:1) [cytosol] | several | - | - | -
2AGPA120tipp: 2-Acyl-sn-glycero-3-phosphatidate (n-C12:0) transporter via facilitated diffusion (periplasm) | 2-dodecanoyl-sn-glycerol 3-phosphate [periplasm] -> 2-dodecanoyl-sn-glycerol 3-phosphate [cytosol] | several | - | WP_013517205.1 | -
2AGPA140tipp: 2-Acyl-sn-glycero-3-phosphatidate (n-C14:0) transporter via facilitated diffusion (periplasm) | 2-tetradecanoyl-sn-glycerol 3-phosphate [periplasm] -> 2-tetradecanoyl-sn-glycerol 3-phosphate [cytosol] | several | - | WP_013517205.1 | -
2AGPA141tipp: 2-Acyl-sn-glycero-3-phosphatidate (n-C14:1) transporter via facilitated diffusion (periplasm) | 2-tetradec-7-enoyl-sn-glycerol 3-phosphate [periplasm] -> 2-tetradec-7-enoyl-sn-glycerol 3-phosphate [cytosol] | several | - | WP_013517205.1 | -
2AGPA160tipp: 2-Acyl-sn-glycero-3-phosphatidate (n-C16:0) transporter via facilitated diffusion (periplasm) | 2-hexadecanoyl-sn-glycerol 3-phosphate [periplasm] -> 2-hexadecanoyl-sn-glycerol 3-phosphate [cytosol] | several | - | WP_013517205.1 | -
2AGPA161tipp: 2-Acyl-sn-glycero-3-phosphatidate (n-C16:1) transporter via facilitated diffusion (periplasm) | 2-hexadec-9-enoyl-sn-glycerol 3-phosphate [periplasm] -> 2-hexadec-9-enoyl-sn-glycerol 3-phosphate [cytosol] | several | - | WP_013517205.1 | -
2AGPA180tipp: 2-Acyl-sn-glycero-3-phosphatidate (n-C18:0) transporter via facilitated diffusion (periplasm) | 2-octadecanoyl-sn-glycerol 3-phosphate [periplasm] -> 2-octadecanoyl-sn-glycerol 3-phosphate [cytosol] | several | - | WP_013517205.1 | -
2AGPA181tipp: 2-Acyl-sn-glycero-3-phosphatidate (n-C18:1) transporter via facilitated diffusion (periplasm) | 2-octadec-11-enoyl-sn-glycerol 3-phosphate [periplasm] -> 2-octadec-11-enoyl-sn-glycerol 3-phosphate [cytosol] | several | - | WP_013517205.1 | -
2AGPE120tipp: 2-Acyl-sn-glycero-3-phosphoethanolamine (n-C12:0) transporter via facilitated diffusion (periplasm) | 2-Acyl-sn-glycero-3-phosphoethanolamine (n-C12:0) [periplasm] -> 2-Acyl-sn-glycero-3-phosphoethanolamine (n-C12:0) [cytosol] | several | - | WP_013517205.1 | -
2AGPE140tipp: 2-Acyl-sn-glycero-3-phosphoethanolamine (n-C14:0) transporter via facilitated diffusion (periplasm) | 2-Acyl-sn-glycero-3-phosphoethanolamine (n-C14:0) [periplasm] -> 2-Acyl-sn-glycero-3-phosphoethanolamine (n-C14:0) [cytosol] | several | - | WP_013517205.1 | -
2AGPE141tipp: 2-Acyl-sn-glycero-3-phosphoethanolamine (n-C14:1) transporter via facilitated diffusion (periplasm) | 2-Acyl-sn-glycero-3-phosphoethanolamine (n-C14:1) [periplasm] -> 2-Acyl-sn-glycero-3-phosphoethanolamine (n-C14:1) [cytosol] | several | - | WP_013517205.1 | -
2AGPE160tipp: 2-Acyl-sn-glycero-3-phosphoethanolamine (n-C16:0) transporter via facilitated diffusion (periplasm) | 2-Acyl-sn-glycero-3-phosphoethanolamine (n-C16:0) [periplasm] -> 2-Acyl-sn-glycero-3-phosphoethanolamine (n-C16:0) [cytosol] | several | - | WP_013517205.1 | -
2AGPE161tipp: 2-Acyl-sn-glycero-3-phosphoethanolamine (n-C16:1) transporter via facilitated diffusion (periplasm) | 2-Acyl-sn-glycero-3-phosphoethanolamine (n-C16:1) [periplasm] -> 2-Acyl-sn-glycero-3-phosphoethanolamine (n-C16:1) [cytosol] | several | - | WP_013517205.1 | -
2AGPE180tipp: 2-Acyl-sn-glycero-3-phosphoethanolamine (n-C18:0) transporter via facilitated diffusion (periplasm) | 2-Acyl-sn-glycero-3-phosphoethanolamine (n-C18:0) [periplasm] -> 2-Acyl-sn-glycero-3-phosphoethanolamine (n-C18:0) [cytosol] | several | - | WP_013517205.1 | -
2AGPE181tipp: 2-Acyl-sn-glycero-3-phosphoethanolamine (n-C18:1) transporter via facilitated diffusion (periplasm) | 2-Acyl-sn-glycero-3-phosphoethanolamine (n-C18:1) [periplasm] -> 2-Acyl-sn-glycero-3-phosphoethanolamine (n-C18:1) [cytosol] | several | - | WP_013517205.1 | -
2AGPG120tipp: 2-Acyl-sn-glycero-3-phosphoglycerol (n-C12:0) transporter via facilitated diffusion (periplasm) | 2-Acyl-sn-glycero-3-phosphoglycerol (n-C12:0) [periplasm] -> 2-Acyl-sn-glycero-3-phosphoglycerol (n-C12:0) [cytosol] | several | - | WP_013517205.1 | -
2AGPG140tipp: 2-Acyl-sn-glycero-3-phosphoglycerol (n-C14:0) transporter via facilitated diffusion (periplasm) | 2-Acyl-sn-glycero-3-phosphoglycerol (n-C14:0) [periplasm] -> 2-Acyl-sn-glycero-3-phosphoglycerol (n-C14:0) [cytosol] | several | - | WP_013517205.1 | -
2AGPG141tipp: 2-Acyl-sn-glycero-3-phosphoglycerol (n-C14:1) transporter via facilitated diffusion (periplasm) | 2-Acyl-sn-glycero-3-phosphoglycerol (n-C14:1) [periplasm] -> 2-Acyl-sn-glycero-3-phosphoglycerol (n-C14:1) [cytosol] | several | - | WP_013517205.1 | -
2AGPG160tipp: 2-Acyl-sn-glycero-3-phosphoglycerol (n-C16:0) transporter via facilitated diffusion (periplasm) | 2-Acyl-sn-glycero-3-phosphoglycerol (n-C16:0) [periplasm] -> 2-Acyl-sn-glycero-3-phosphoglycerol (n-C16:0) [cytosol] | several | - | WP_013517205.1 | -
2AGPG161tipp: 2-Acyl-sn-glycero-3-phosphoglycerol (n-C16:1) transporter via facilitated diffusion (periplasm) | 2-Acyl-sn-glycero-3-phosphoglycerol (n-C16:1) [periplasm] -> 2-Acyl-sn-glycero-3-phosphoglycerol (n-C16:1) [cytosol] | several | - | WP_013517205.1 | -
2AGPG180tipp: 2-Acyl-sn-glycero-3-phosphoglycerol (n-C18:0) transporter via facilitated diffusion (periplasm) | 2-Acyl-sn-glycero-3-phosphoglycerol (n-C18:0) [periplasm] -> 2-Acyl-sn-glycero-3-phosphoglycerol (n-C18:0) [cytosol] | several | - | WP_013517205.1 | -
2AGPG181tipp: 2-Acyl-sn-glycero-3-phosphoglycerol (n-C18:1) transporter via facilitated diffusion (periplasm) | 2-Acyl-sn-glycero-3-phosphoglycerol (n-C18:1) [periplasm] -> 2-Acyl-sn-glycero-3-phosphoglycerol (n-C18:1) [cytosol] | several | - | WP_013517205.1 | -
2DHGLCNkt_tpp: 2DHGLCNkt tpp | H+ [periplasm] + 2-Dehydro-D-gluconate [periplasm] -> H+ [cytosol] + 2-Dehydro-D-gluconate [cytosol] | several | - | - | -
3MBt2pp: H+/Isovalerate symport (periplasm) | H+ [periplasm] + 3-Methylbutanoic acid [periplasm] -> H+ [cytosol] + 3-Methylbutanoic acid [cytosol] | several | - | WP_013721806.1 | -
3MBt4pp: Na+/Isovalerate symport (periplasm) | Sodium [periplasm] + 3-Methylbutanoic acid [periplasm] -> Sodium [cytosol] + 3-Methylbutanoic acid [cytosol] | several | - | WP_013721806.1 | -
4HBALDt2pp: 4-hydroxybenzoaldehyde transport in via proton symport  (periplasm) | H+ [periplasm] + 4-Hydroxybenzaldehyde [periplasm] -> H+ [cytosol] + 4-Hydroxybenzaldehyde [cytosol] | several | - | - | -
4HOXPACt2pp: 4 hydroxyphenylacetate transport in via proton symport periplasm | H+ [periplasm] + 4-Hydroxyphenylacetate [periplasm] -> H+ [cytosol] + 4-Hydroxyphenylacetate [cytosol] | several | - | WP_013520173.1 or WP_013722137.1 | -
ACt2rpp: Acetate reversible transport via proton symport (periplasm) | Acetate [periplasm] + H+ [periplasm] <-> Acetate [cytosol] + H+ [cytosol] | several | - | WP_013721806.1 or WP_013723190.1 | -
ACt4pp: Na+/Acetate symport (periplasm) | Acetate [periplasm] + Sodium [periplasm] <-> Acetate [cytosol] + Sodium [cytosol] | several | - | WP_013721806.1 or WP_013723031.1 | -
ADEt2rpp: Adenine transport via proton symport (reversible) (periplasm) | Adenine [periplasm] + H+ [periplasm] <-> Adenine [cytosol] + H+ [cytosol] | several | - | WP_049787117.1 | -
ALAabcpp: L-alanine transport via ABC system (periplasm) | ATP [cytosol] + H2O [cytosol] + L-Alanine [periplasm] -> ADP [cytosol] + L-Alanine [cytosol] + H+ [cytosol] + Phosphate [cytosol] | several | - | WP_013519966.1 and WP_013519967.1 and WP_013519969.1 and WP_013521108.1 and WP_041701296.1 | -
ALAALAabcpp: D-alanyl-D-alanine (DalaDala) transport via ABC system (periplasm) | ATP [cytosol] + H2O [cytosol] + D-Alanyl-D-alanine [periplasm] -> ADP [cytosol] + D-Alanyl-D-alanine [cytosol] + H+ [cytosol] + Phosphate [cytosol] | several | - | WP_013517704.1 and WP_013517705.1 and WP_013517706.1 and WP_013722776.1 and WP_013722779.1 | -
ALAt2pp: L-alanine transport in via proton symport (periplasm) | L-Alanine [periplasm] + H+ [periplasm] -> L-Alanine [cytosol] + H+ [cytosol] | several | - | WP_013722181.1 | -
ARBt2rpp: L-arabinose transport via proton symport (periplasm) | L-Arabinose [periplasm] + H+ [periplasm] <-> L-Arabinose [cytosol] + H+ [cytosol] | several | - | WP_013722785.1 | -
ARGabcpp: L-arginine transport via ABC system (periplasm) | ATP [cytosol] + H2O [cytosol] + L-Arginine [periplasm] -> ADP [cytosol] + L-Arginine [cytosol] + H+ [cytosol] + Phosphate [cytosol] | several | 3.6.3.21 | (WP_013519591.1 and WP_013721462.1) or (WP_013517971.1 and WP_013517972.1 and WP_013517973.1 and WP_013517974.1) | -
ASO3t4pp: Arsenite transporter via sodium antiport (periplasm) | Arsenite [cytosol] + Sodium [periplasm] -> Sodium [cytosol] + Arsenite [periplasm] | several | - | WP_013721778.1 | -
ASPabcpp: L-aspartate transport via ABC system (periplasm) | ATP [cytosol] + H2O [cytosol] + L-Aspartate [periplasm] -> ADP [cytosol] + L-Aspartate [cytosol] + H+ [cytosol] + Phosphate [cytosol] | several | 3.6.3.21 | WP_013517593.1 and WP_013721382.1 and WP_013721383.1 and WP_013723306.1 | -
ASPt2_2pp: Aspartate transport via proton symport (2 H) (periplasm) | L-Aspartate [periplasm] + 2 H+ [periplasm] -> L-Aspartate [cytosol] + 2 H+ [cytosol] | several | - | WP_013723190.1 | -
BALAt2pp: Beta-alanine transport in via proton symport (periplasm) | Beta-Alanine [periplasm] + H+ [periplasm] -> Beta-Alanine [cytosol] + H+ [cytosol] | several | - | WP_013722181.1 | -
BTOHt2rpp: Butanol transport via proton symport (periplasm) | H+ [periplasm] + Butanol [periplasm] <-> H+ [cytosol] + Butanol [cytosol] | several | - | - | -
BUTt2rpp: Butyrate transport via proton symport, reversible (periplasm) | Butyrate (n-C4:0) [periplasm] + H+ [periplasm] <-> Butyrate (n-C4:0) [cytosol] + H+ [cytosol] | several | - | WP_013721806.1 | -
BUTt4pp: Butyrate transport via sodium symport (periplasm) | Butyrate (n-C4:0) [periplasm] + Sodium [periplasm] -> Butyrate (n-C4:0) [cytosol] + Sodium [cytosol] | several | - | WP_013721806.1 | -
BZALt2pp: Benzaldehyde transport in via proton symport (periplasm) | H+ [periplasm] + Benzaldehyde [periplasm] -> H+ [cytosol] + Benzaldehyde [cytosol] | several | - | - | -
BZt1pp: Benzoate transport in via proton symport (periplasm) | H+ [periplasm] + Benzoate [periplasm] -> H+ [cytosol] + Benzoate [cytosol] | several | - | WP_013723190.1 | -
CATECHOLtpp: Catechol transport via diffusion   periplasm | Catechol [periplasm] <-> Catechol [cytosol] | several | - | - | -
CGLYabcpp: L-Cysteinylglycine (Cys-Gly) transport via ABC system (periplasm) | ATP [cytosol] + H2O [cytosol] + Cys-Gly [periplasm] -> ADP [cytosol] + Cys-Gly [cytosol] + H+ [cytosol] + Phosphate [cytosol] | several | - | WP_013517704.1 and WP_013517705.1 and WP_013517706.1 and WP_013722776.1 and WP_013722779.1 | -
CO2tpp: CO2 transporter via diffusion (periplasm) | CO2 [periplasm] <-> CO2 [cytosol] | several | - | none (spontaneous) | -
CRNabcpp: L-carnitine transport via ABC system (periplasm) | ATP [cytosol] + H2O [cytosol] + L-Carnitine [periplasm] -> ADP [cytosol] + L-Carnitine [cytosol] + H+ [cytosol] + Phosphate [cytosol] | several | - | WP_013518025.1 and WP_013518026.1 and WP_013518027.1 | -
CRNt2rpp: L-carnitine outward transport (H+ antiport) | L-Carnitine [periplasm] + H+ [periplasm] <-> L-Carnitine [cytosol] + H+ [cytosol] | several | - | WP_013520567.1 | -
CRNDabcpp: D-carnitine transport via ABC system (periplasm) | ATP [cytosol] + H2O [cytosol] + D-Carnitine [periplasm] -> ADP [cytosol] + D-Carnitine [cytosol] + H+ [cytosol] + Phosphate [cytosol] | several | - | WP_013518025.1 and WP_013518026.1 and WP_013518027.1 | -
CRNDt2rpp: D-carnitine outward transport (H+ antiport) | D-Carnitine [periplasm] + H+ [periplasm] <-> D-Carnitine [cytosol] + H+ [cytosol] | several | - | WP_013520567.1 | -
CTBTabcpp: Crotonobetaine transport via ABC system (periplasm) | ATP [cytosol] + H2O [cytosol] + Crotonobetaine [periplasm] -> ADP [cytosol] + Crotonobetaine [cytosol] + H+ [cytosol] + Phosphate [cytosol] | several | - | WP_013518025.1 and WP_013518026.1 and WP_013518027.1 | -
CTBTt2rpp: Cronobetaine outward transport (H+ antiport) | Crotonobetaine [periplasm] + H+ [periplasm] <-> Crotonobetaine [cytosol] + H+ [cytosol] | several | - | WP_013520567.1 | -
DALAt2pp: D-alanine transport in via proton symport (periplasm) | D-Alanine [periplasm] + H+ [periplasm] -> D-Alanine [cytosol] + H+ [cytosol] | several | - | WP_013722181.1 | -
D_LACt2pp: D-lactate transport via proton symport (periplasm) | H+ [periplasm] + D-Lactate [periplasm] <-> H+ [cytosol] + D-Lactate [cytosol] | several | - | WP_013723265.1 | -
DSERt2pp: D-serine transport in via proton symport (periplasm) | H+ [periplasm] + D-Serine [periplasm] -> H+ [cytosol] + D-Serine [cytosol] | several | - | WP_013722181.1 | -
ETOHtrpp: Ethanol reversible transport via diffusion (periplasm) | Ethanol [periplasm] <-> Ethanol [cytosol] | several | - | none (spontaneous) | -
FACOAL40It2pp: Fatty-acid--CoA ligase (isobutanoate transport via vectoral Co-A coupling) | ATP [cytosol] + CoA [cytosol] + H+ [periplasm] + Isobutyrate [periplasm] -> AMP [cytosol] + H+ [cytosol] + Diphosphate [cytosol] + Isobutyryl-CoA [cytosol] | several | - | WP_013721427.1 | -
FACOAL40t2pp: Fatty-acid--CoA ligase (butanoate transport via vectoral Co-A coupling) | ATP [cytosol] + CoA [cytosol] + Butyrate (n-C4:0) [periplasm] + H+ [periplasm] -> AMP [cytosol] + Butanoyl-CoA [cytosol] + H+ [cytosol] + Diphosphate [cytosol] | several | - | WP_013721427.1 | -
FACOAL50It2pp: Fatty-acid--CoA ligase (isovalerate transport via vectoral Co-A coupling) | ATP [cytosol] + CoA [cytosol] + H+ [periplasm] + 3-Methylbutanoic acid [periplasm] -> AMP [cytosol] + H+ [cytosol] + Diphosphate [cytosol] + Isovaleryl-CoA [cytosol] | several | - | WP_013721427.1 | -
FE2Gabcpp: Iron (II) transport via ABC system (GTP) (periplasm) | GTP [cytosol] + H2O [cytosol] + Fe2+ [periplasm] -> Fe2+ [cytosol] + GDP [cytosol] + H+ [cytosol] + Phosphate [cytosol] | several | - | WP_041700716.1 | -
FE3Gabcpp: Iron (III) transport via ABC system (GTP) (periplasm) | GTP [cytosol] + H2O [cytosol] + Fe3+ [periplasm] -> Fe3+ [cytosol] + GDP [cytosol] + H+ [cytosol] + Phosphate [cytosol] | several | - | WP_041700716.1 | -
FEENTER2tpp: Enterochelin transport2 via ABC system periplasm | ATP [cytosol] + Enterochelin [cytosol] + H2O [cytosol] -> ADP [cytosol] + H+ [cytosol] + Phosphate [cytosol] + Enterochelin [periplasm] | several | - | WP_013722010.1 | -
FEENTERtpp: Enterochelin transport (secretion) | Enterochelin [cytosol] + H+ [periplasm] -> H+ [cytosol] + Enterochelin [periplasm] | several | - | WP_013518861.1 | -
FUMt2_2pp: Fumarate transport via proton symport (2 H) (periplasm) | Fumarate [periplasm] + 2 H+ [periplasm] -> Fumarate [cytosol] + 2 H+ [cytosol] | several | - | WP_013723190.1 | -
G3PCabcpp: Sn-glycerol-3-phosphocholine transport via ABC system (periplasm) | ATP [cytosol] + H2O [cytosol] + Sn-Glycero-3-phosphocholine [periplasm] -> ADP [cytosol] + Sn-Glycero-3-phosphocholine [cytosol] + H+ [cytosol] + Phosphate [cytosol] | several | - | (WP_013517832.1 and WP_013517833.1 and WP_013721496.1 and WP_013721497.1) or (WP_013517833.1 and WP_013721496.1 and WP_013721497.1 and WP_013722875.1) | -
G3PEabcpp: Sn-glycerol-3-phosphoethanolamine transport via ABC system (periplasm) | ATP [cytosol] + H2O [cytosol] + Sn-Glycero-3-phosphoethanolamine [periplasm] -> ADP [cytosol] + Sn-Glycero-3-phosphoethanolamine [cytosol] + H+ [cytosol] + Phosphate [cytosol] | several | - | (WP_013517832.1 and WP_013517833.1 and WP_013721496.1 and WP_013721497.1) or (WP_013517833.1 and WP_013721496.1 and WP_013721497.1 and WP_013722875.1) | -
G3PGabcpp: Sn-glycerol-3-phosphoglycerol transport via ABC system (periplasm) | ATP [cytosol] + H2O [cytosol] + Glycerophosphoglycerol [periplasm] -> ADP [cytosol] + Glycerophosphoglycerol [cytosol] + H+ [cytosol] + Phosphate [cytosol] | several | - | (WP_013517832.1 and WP_013517833.1 and WP_013721496.1 and WP_013721497.1) or (WP_013517833.1 and WP_013721496.1 and WP_013721497.1 and WP_013722875.1) | -
G3PIabcpp: Sn-glycerol-3-phosphoethanolamine transport via ABC system (periplasm) | ATP [cytosol] + H2O [cytosol] + Sn-Glycero-3-phospho-1-inositol [periplasm] -> ADP [cytosol] + Sn-Glycero-3-phospho-1-inositol [cytosol] + H+ [cytosol] + Phosphate [cytosol] | several | - | (WP_013517832.1 and WP_013517833.1 and WP_013721496.1 and WP_013721497.1) or (WP_013517833.1 and WP_013721496.1 and WP_013721497.1 and WP_013722875.1) | -
G3PSabcpp: Sn-glycerol-3-phosphoserine transport via ABC system (periplasm) | ATP [cytosol] + H2O [cytosol] + Glycerophosphoserine [periplasm] -> ADP [cytosol] + Glycerophosphoserine [cytosol] + H+ [cytosol] + Phosphate [cytosol] | several | - | (WP_013517832.1 and WP_013517833.1 and WP_013721496.1 and WP_013721497.1) or (WP_013517833.1 and WP_013721496.1 and WP_013721497.1 and WP_013722875.1) | -
GALCTNLt2pp: L-galactonate transport via proton symport (periplasm) | L-Galactonate [periplasm] + H+ [periplasm] -> L-Galactonate [cytosol] + H+ [cytosol] | several | - | WP_013516984.1 or WP_013518727.1 | -
GALURt2rpp: D-galacturonate transport via proton symport, reversible (periplasm) | D-Galacturonate [periplasm] + H+ [periplasm] <-> D-Galacturonate [cytosol] + H+ [cytosol] | several | - | WP_085945356.1 | -
GLCURt2rpp: D-glucuronate transport via proton symport, reversible (periplasm) | D-Glucuronate [periplasm] + H+ [periplasm] <-> D-Glucuronate [cytosol] + H+ [cytosol] | several | - | WP_085945356.1 | -
GLNabcpp: L-glutamine transport via ABC system (periplasm) | ATP [cytosol] + H2O [cytosol] + L-Glutamine [periplasm] -> ADP [cytosol] + L-Glutamine [cytosol] + H+ [cytosol] + Phosphate [cytosol] | several | 3.6.3.21 | (WP_013519591.1 and WP_013721462.1) or (WP_013518248.1 and WP_013519591.1 and WP_013721824.1) or (WP_013519590.1 and WP_013519591.1 and WP_013721824.1) or (WP_013519591.1 and WP_013721462.1 and WP_013721824.1) or (WP_013519591.1 and WP_013721824.1 and WP_013722037.1) | -
GLUabcpp: L-glutamate transport via ABC system (periplasm) | ATP [cytosol] + H2O [cytosol] + L-Glutamate [periplasm] -> ADP [cytosol] + L-Glutamate [cytosol] + H+ [cytosol] + Phosphate [cytosol] | several | 3.6.3.21 | WP_013517593.1 and WP_013721382.1 and WP_013721383.1 and WP_013723306.1 | -
GLYC2Pabcpp: Sn-Glycerol 2-phosphate transport via ABC system (periplasm) | ATP [cytosol] + H2O [cytosol] + Glycerol 2-phosphate [periplasm] -> ADP [cytosol] + Glycerol 2-phosphate [cytosol] + H+ [cytosol] + Phosphate [cytosol] | several | - | (WP_013517832.1 and WP_013517833.1 and WP_013721496.1 and WP_013721497.1) or (WP_013517833.1 and WP_013721496.1 and WP_013721497.1 and WP_013722875.1) | -
GLYC3Pabcpp: Sn-Glycerol 3-phosphate transport via ABC system (periplasm) | ATP [cytosol] + H2O [cytosol] + Glycerol 3-phosphate [periplasm] -> ADP [cytosol] + Glycerol 3-phosphate [cytosol] + H+ [cytosol] + Phosphate [cytosol] | several | 3.6.3.20 | (WP_013517832.1 and WP_013517833.1 and WP_013721496.1 and WP_013721497.1) or (WP_013517833.1 and WP_013721496.1 and WP_013721497.1 and WP_013722875.1) | -
GLYCLTt2rpp: Glycolate transport via proton symport, reversible (periplasm) | Glycolate [periplasm] + H+ [periplasm] <-> Glycolate [cytosol] + H+ [cytosol] | several | - | WP_013723265.1 | -
GLYCLTt4pp: Glycolate transport via sodium symport (periplasm) | Glycolate [periplasm] + Sodium [periplasm] -> Glycolate [cytosol] + Sodium [cytosol] | several | - | WP_013723031.1 | -
GLYCtpp: Glycerol transport via channel (periplasm) | Glycerol [cytosol] <-> Glycerol [periplasm] | several | - | none (spontaneous) | -
GLYt2pp: Glycine transport in via proton symport (periplasm) | Glycine [periplasm] + H+ [periplasm] -> Glycine [cytosol] + H+ [cytosol] | several | - | WP_013722181.1 | -
GTHRDabcpp: Reduced glutathione via ABC system (periplasm) | ATP [cytosol] + H2O [cytosol] + Reduced glutathione [periplasm] -> ADP [cytosol] + Reduced glutathione [cytosol] + H+ [cytosol] + Phosphate [cytosol] | several | - | WP_013521149.1 and WP_013521150.1 and WP_013521151.1 and WP_013723309.1 | -
H2Otpp: H2O transport via diffusion (periplasm) | H2O [periplasm] <-> H2O [cytosol] | several | - | none (spontaneous) | -
H2tpp: Hydrogen transport diffusion (periplasm) | H2 [periplasm] <-> H2 [cytosol] | several | - | none (spontaneous) | -
HISabcpp: L-histidine transport via ABC system (periplasm) | ATP [cytosol] + H2O [cytosol] + L-Histidine [periplasm] -> ADP [cytosol] + H+ [cytosol] + L-Histidine [cytosol] + Phosphate [cytosol] | several | 3.6.3.21 | WP_013519591.1 and WP_013721462.1 | -
ILEabcpp: L-isoleucine transport via ABC system (periplasm) | ATP [cytosol] + H2O [cytosol] + L-Isoleucine [periplasm] -> ADP [cytosol] + H+ [cytosol] + L-Isoleucine [cytosol] + Phosphate [cytosol] | several | - | (WP_013517444.1 and WP_013519006.1 and WP_013520588.1 and WP_013722850.1 and WP_013722851.1) or (WP_013518075.1 and WP_013519718.1 and WP_013520585.1 and WP_013520588.1 and WP_013723041.1) or (WP_013518075.1 and WP_013519966.1 and WP_013519967.1 and WP_013519968.1 and WP_041701296.1) or (WP_013519966.1 and WP_013519967.1 and WP_013519968.1 and WP_013519969.1 and WP_041701296.1) or (WP_013519966.1 and WP_013519967.1 and WP_013519969.1 and WP_013521108.1 and WP_041701296.1) | -
K2L4Aabcpp: KDO(2)-lipid IV A transport via ABC system (periplasm) | ATP [cytosol] + H2O [cytosol] + KDO(2)-lipid IV(A) [cytosol] -> ADP [cytosol] + H+ [cytosol] + Phosphate [cytosol] + KDO(2)-lipid IV(A) [periplasm] | several | - | WP_013518499.1 or WP_013721446.1 | -
LEUabcpp: L-leucine transport via ABC system (periplasm) | ATP [cytosol] + H2O [cytosol] + L-Leucine [periplasm] -> ADP [cytosol] + H+ [cytosol] + L-Leucine [cytosol] + Phosphate [cytosol] | several | - | (WP_013518075.1 and WP_013519967.1 and WP_013519968.1 and WP_041701296.1) or (WP_013517444.1 and WP_013519006.1 and WP_013520588.1 and WP_013722850.1 and WP_013722851.1) or (WP_013518075.1 and WP_013519718.1 and WP_013520585.1 and WP_013520588.1 and WP_013723041.1) or (WP_013518075.1 and WP_013519966.1 and WP_013519967.1 and WP_013519968.1 and WP_041701296.1) or (WP_013519966.1 and WP_013519967.1 and WP_013519968.1 and WP_013519969.1 and WP_041701296.1) or (WP_013519966.1 and WP_013519967.1 and WP_013519969.1 and WP_013521108.1 and WP_041701296.1) | -